superpathway of geranylgeranyldiphosphate biosynthesis I (via mevalonate)

Organism: Saccharomyces cerevisiae S288C
Source: YeastCyc 27.5
This pathway was predicted computationally in this organism.

Identifier: PWY-5910
Synonyms: GGPP biosynthesis
Pathway class: Diterpenoid Biosynthesis; Geranylgeranyl Diphosphate Biosynthesis
Sub-pathways: geranylgeranyl diphosphate biosynthesis; trans, trans-farnesyl diphosphate biosynthesis; mevalonate pathway I (eukaryotes and bacteria)
Linked pathways: geranylgeranyl diphosphate -> geranylgeranyl diphosphate + a protein that ends with a CaaL sequence => a geranylgeranylated protein that ends with a CaaL sequence + diphosphate -> geranylgeranyl diphosphate + a protein that ends with a CaaL sequence => a geranylgeranylated protein that ends with a CaaL sequence + diphosphate
Evidence: computational

Reactions in order:
[trans, trans-farnesyl diphosphate biosynthesis]
1. isopentenyl diphosphate <=> dimethylallyl diphosphate (EC 5.3.3.2; IPPISOM-RXN)
   enzyme: IPP isomerase, encoded by IDI1 (YPL117C); evidence: experimental, PMID 2681212. Note: IPP isomerase catalyzes the seventh reaction in the mevalonate pathway. The reaction is an interconversion of isopentenyl diphosphate (IPP) and dimethylallyl diphosphate (DMAPP) by a stereoselective antarafacial transposition of hydrogen. [PMID 1390779, 2681212, 9885152]
2. dimethylallyl diphosphate + isopentenyl diphosphate => diphosphate + geranyl diphosphate (EC 2.5.1.1; GPPSYN-RXN)
   enzyme: dimethylallyltransferase, encoded by ERG20 (YJL167W); evidence: experimental, PMID 2681213
3. geranyl diphosphate + isopentenyl diphosphate => diphosphate + (2E,6E)-farnesyl diphosphate (EC 2.5.1.10; FPPSYN-RXN)
   enzyme: ω,E,E-farnesyl diphosphate synthase, encoded by ERG20 (YJL167W); evidence: experimental, PMID 2681213
[geranylgeranyl diphosphate biosynthesis]
4. isopentenyl diphosphate + (2E,6E)-farnesyl diphosphate => geranylgeranyl diphosphate + diphosphate (EC 2.5.1.29; FARNESYLTRANSTRANSFERASE-RXN)
   enzyme: farnesyltranstransferase, encoded by BTS1 (YPL069C); evidence: experimental, PMID 7665600
[mevalonate pathway I (eukaryotes and bacteria)]
5. 2 acetyl-CoA <=> acetoacetyl-CoA + coenzyme A (EC 2.3.1.16, 2.3.1.9; ACETYL-COA-ACETYLTRANSFER-RXN)
   enzyme: acetyl-CoA C-acyltransferase, encoded by POT1 (YIL160C)
   enzyme: acetyl-CoA acetyltransferase, encoded by ERG10 (YPL028W); evidence: experimental. Note: Cytoplasmic acetyl-CoA acetyltransferase catalyzes the first reaction in the mevalonate pathway. [PMID 7989303, 9885152]
6. acetoacetyl-CoA + H2O + acetyl-CoA => H+ + coenzyme A + (S)-3-hydroxy-3-methylglutaryl-CoA (EC 2.3.3.10; HYDROXYMETHYLGLUTARYL-COA-SYNTHASE-RXN)
   enzyme: hydroxymethylglutaryl-CoA synthase, encoded by ERG13 (YML126C); inhibited by coenzyme A, N-ethylmaleimide, arsenite, acetoacetyl-CoA (competitive), p-chloromercuribenzoate, Cd2+, 2-bromoacetyl CoA, phenylarsenious oxide, (S)-3-hydroxy-3-methylglutaryl-CoA (competitive); evidence: experimental. Note: Hydroxymethylglutaryl-CoA synthase catalyzes the second reaction in the mevalonate pathway. [PMID 4561618, 4561617, 5933877, 5933879, 9784867, 9885152]
7. 2 H+ + 2 NADPH + (S)-3-hydroxy-3-methylglutaryl-CoA <=> 2 NADP+ + coenzyme A + (R)-mevalonate (EC 1.1.1.34; 1.1.1.34-RXN)
   enzyme: 3-hydroxy-3methylglutary-CoA reductase, encoded by HMG2 (YLR450W); inhibited by ergosterol; evidence: experimental
   enzyme: 3-hydroxy-3-methylglutaryl-CoA reductase, encoded by HMG1 (YML075C); inhibited by ergosterol; evidence: experimental
8. (R)-mevalonate + ATP <=> H+ + (R)-mevalonate 5-phosphate + ADP (EC 2.7.1.36; MEVALONATE-KINASE-RXN)
   enzyme: mevalonate kinase, encoded by ERG12 (YMR208W); evidence: experimental. Note: Mevalonate kinase catalyzes the fourth reaction in the mevalonate pathway. This is the first reaction in the ATP-requiring part of the pathway leading to isoprenoid formation. [PMID 2161381, 9885152]
9. (R)-mevalonate 5-phosphate + ATP <=> (R)-mevalonate diphosphate + ADP (EC 2.7.4.2; PHOSPHOMEVALONATE-KINASE-RXN)
   enzyme: phosphomevalonate kinase, encoded by ERG8 (YMR220W); evidence: experimental, PMID 1846667
10. (R)-mevalonate diphosphate + ATP => phosphate + CO2 + isopentenyl diphosphate + ADP (EC 4.1.1.33; DIPHOSPHOMEVALONTE-DECARBOXYLASE-RXN)
   enzyme: mevalonate pyrophosphate decarboxylase, encoded by MVD1 (YNR043W)
   enzyme: mevalonate diphosphate decarboxylase, encoded by MVD1 (YNR043W); Km ATP 61 µM, (R)-mevalonate diphosphate 123 µM; kcat (R)-mevalonate diphosphate 4.9 /s; evidence: experimental, PMID 9244250, 15169949

Genes (11): IDI1, ERG20, BTS1, POT1, ERG10, ERG13, HMG2, HMG1, ERG12, ERG8, MVD1
